Organism: Trichloromonas acetexigens. Proteins placed by automatic annotation (unreviewed entries).

Sub-pathway: pyridoxine 5'-phosphate from D-erythrose 4-phosphate
Step 4 of 5: 4-hydroxythreonine-4-phosphate dehydrogenase (EC 1.1.1.262). Genes: pdxA (FL622_09285, A0A550JFK4)
  4-(phosphooxy)-L-threonine + NAD(+) = 3-amino-2-oxopropyl phosphate + CO2 + NADH [RHEA:32275]
Step 5 of 5: pyridoxine 5'-phosphate synthase (EC 2.6.99.2). Genes: pdxJ (FL622_04310, A0A550JJG4)
  3-amino-2-oxopropyl phosphate + 1-deoxy-D-xylulose 5-phosphate = pyridoxine 5'-phosphate + phosphate + 2 H2O + H(+) [RHEA:15265]

Pathway: pyridoxine 5'-phosphate biosynthesis (cofactor biosynthesis) in Trichloromonas acetexigens.
